Organism: Cannabis sativa
Source: PlantRegMap
Method: promoter scan with the factor's binding motif, no further support

Genes with the motif in their promoter (657):
PK00024.1, PK00024.1_2, PK00039.17, PK00039.18, PK00076.1, PK00184.2, PK00184.2_3, PK00187.1_3, PK00187.3_2, PK00187.3_3, PK00187.3_4, PK00198.1, PK00260.1_10, PK00260.1_100, PK00260.1_103, PK00260.1_106, PK00260.1_109, PK00260.1_11, PK00260.1_114, PK00260.1_116, PK00260.1_117, PK00260.1_118, PK00260.1_12, PK00260.1_121, PK00260.1_123,
PK00260.1_13, PK00260.1_134, PK00260.1_143, PK00260.1_147, PK00260.1_15, PK00260.1_154, PK00260.1_158, PK00260.1_159, PK00260.1_169, PK00260.1_171, PK00260.1_180, PK00260.1_184, PK00260.1_186, PK00260.1_24, PK00260.1_3, PK00260.1_35, PK00260.1_36, PK00260.1_37, PK00260.1_39, PK00260.1_4, PK00260.1_44, PK00260.1_54, PK00260.1_66, PK00260.1_67, PK00260.1_7,
PK00260.1_72, PK00260.1_73, PK00260.1_77, PK00260.1_78, PK00260.1_9, PK00260.1_92, PK00260.1_94, PK00260.1_95, PK00274.1, PK00314.2, PK00382.1, PK00456.1, PK00490.1_16, PK00577.1, PK00577.2, PK00589.1, PK00619.1, PK00619.1_2, PK00619.2, PK00619.2_2, PK00637.1_5, PK00637.2_2, PK00681.1, PK00728.1, PK00806.1,
PK00900.1, PK00900.1_2, PK00905.1, PK00963.1_3, PK01023.14_15, PK01028.13, PK01028.18, PK01094.1, PK01113.1, PK01119.4, PK01119.4_2, PK01188.1_4, PK01188.1_5, PK01256.1_2, PK01256.1_3, PK01274.1, PK01274.1_2, PK01274.2, PK01274.2_2, PK01303.2, PK01303.4, PK01303.4_2, PK01341.1_3, PK01351.1, PK01395.1_2,
PK01487.1_59, PK01487.1_819, PK01487.1_826, PK01550.2, PK01556.1_31, PK01556.2_14, PK01612.1, PK01657.1, PK01787.3, PK01862.2, PK01897.1, PK01922.1_2, PK01946.1, PK01958.1_2, PK01958.2, PK01970.1_46, PK01970.3_19, PK02169.2, PK02209.1, PK02209.2, PK02282.3, PK02348.1, PK02589.1, PK02677.1_117, PK02677.1_141,
PK02691.7, PK02811.2, PK02871.1, PK02987.2_193, PK02987.2_56, PK02987.4_154, PK02987.4_165, PK02987.4_230, PK02987.4_64, PK02990.1, PK03041.1_2, PK03041.3, PK03060.1, PK03079.4, PK03098.1, PK03098.1_2, PK03122.1_3, PK03398.1_2, PK03420.1_3, PK03465.1, PK03476.1_3, PK03530.1, PK03530.2, PK03534.1, PK03534.1_2,
PK03542.1_2, PK03552.1, PK03570.1_2, PK03627.1, PK03680.1, PK03680.1_2, PK03680.1_3, PK03691.1_4, PK03698.1_3, PK03698.1_4, PK03701.1, PK03752.1, PK03752.2, PK03789.2_2, PK03833.2, PK03861.9, PK03866.1, PK04108.1, PK04139.1, PK04339.1, PK04342.1_2, PK04368.1, PK04396.1_3, PK04614.1, PK04640.1,
PK04640.2, PK04702.1_25, PK04702.1_34, PK04732.1, PK04732.1_2, PK04732.2, PK04732.2_2, PK04799.1, PK04889.2, PK05003.5_3, PK05003.6_2, PK05003.8_2, PK05092.1_2, PK05094.7, PK05094.7_2, PK05130.1_3, PK05200.2, PK05226.1_2, PK05243.1, PK05257.1_2, PK05257.1_4, PK05268.1_3, PK05348.2, PK05348.2_2, PK05542.1,
PK05555.11, PK05555.11_2, PK05649.1, PK05747.1_3, PK05755.1_2, PK05816.1_4, PK05840.2, PK05850.1, PK05885.2, PK05914.1, PK05914.2, PK05918.1, PK06081.1, PK06105.1, PK06203.1, PK06391.1_2, PK06411.1, PK06411.2, PK06415.1, PK06450.1, PK06450.1_2, PK06493.1, PK06537.1_3, PK06558.1, PK06614.4_138,
PK06614.4_33, PK06614.4_41, PK06752.3_2, PK06772.3, PK06772.3_2, PK06773.2, PK06834.1, PK06973.1, PK06973.1_2, PK06973.1_3, PK06977.1_2, PK07000.1, PK07025.2_2, PK07041.2, PK07045.1, PK07130.1_3, PK07137.1, PK07213.1_2, PK07213.2_2, PK07406.1_2, PK07463.1_2, PK07637.1_4, PK07733.2, PK07860.1, PK07962.1_3,
PK07975.1, PK07978.3_2, PK08095.2_2, PK08107.1, PK08114.1_3, PK08184.1, PK08233.2, PK08329.1, PK08553.3, PK08587.2, PK08587.2_2, PK08611.1, PK08691.1_22, PK08799.1, PK08799.1_2, PK08836.1_3, PK08885.1_2, PK08904.1, PK09062.1, PK09062.1_2, PK09075.2, PK09075.3, PK09128.1_4, PK09183.1, PK09347.1_2,
PK09415.1_3, PK09439.1, PK09477.1_3, PK09477.1_4, PK09546.1, PK09546.1_2, PK09583.1_3, PK09623.1_2, PK09701.1, PK09761.1_3, PK09761.1_4, PK09898.1_2, PK09935.1_4, PK09935.1_5, PK09989.1_2, PK09989.2_2, PK10016.1_4, PK10016.2, PK10198.4_3, PK10201.1_4, PK10281.1, PK10331.1_2, PK10343.1, PK10436.1, PK10548.1_3,
PK10575.1, PK10620.7, PK10620.7_2, PK10710.1_2, PK10835.1_4, PK10836.10_3, PK10836.5_3, PK10968.2_2, PK11025.1, PK11078.1_2, PK11078.2, PK11116.1, PK11146.1, PK11146.1_2, PK11206.1_7, PK11213.1_4, PK11305.1, PK11307.1, PK11317.4, PK11322.2_2, PK11463.1_2, PK11463.1_4, PK11501.2, PK11526.1_3, PK11549.1,
PK11649.1_2, PK11652.3_2, PK11693.1, PK11697.1_2, PK11736.1, PK11736.2, PK11739.1_5, PK11739.1_7, PK11801.3_6, PK11877.1, PK11882.2, PK11902.1_2, PK11902.1_6, PK11902.2_2, PK11902.2_5, PK11959.2, PK11972.2, PK11993.1, PK12007.1_3, PK12104.1_3, PK12290.1_2, PK12290.2_2, PK12308.1_2, PK12375.1, PK12425.1,
PK12425.1_2, PK12425.2, PK12425.2_2, PK12451.1, PK12464.4, PK12464.5_2, PK12567.1_3, PK12647.1_2, PK12675.2, PK12694.1_2, PK12745.1_2, PK12818.13_2, PK12818.21, PK12818.26_2, PK12818.31_3, PK12924.1, PK13046.1, PK13107.1, PK13168.1, PK13372.1_2, PK13372.2_2, PK13420.1_3, PK13420.1_4, PK13420.1_5, PK13420.1_6,
PK13501.1, PK13588.1, PK13660.1, PK13692.3_8, PK13762.2_14, PK13833.1_2, PK13883.2, PK13935.2, PK13962.1, PK13991.1, PK14181.1_3, PK14194.2, PK14326.1_5, PK14326.2, PK14326.2_2, PK14380.1_3, PK14457.1, PK14497.1, PK14515.1, PK14560.3, PK14560.3_2, PK14560.4, PK14632.1_2, PK14819.5_2, PK14882.2,
PK14975.2, PK14975.2_3, PK15009.1, PK15111.1_2, PK15120.1_4, PK15360.1_2, PK15360.2_2, PK15554.1_3, PK15590.1_2, PK15615.1, PK15615.1_2, PK15989.2, PK16113.1, PK16122.1_3, PK16233.1, PK16235.1, PK16299.1_228, PK16299.1_24, PK16299.1_257, PK16299.1_26, PK16299.1_311, PK16299.1_340, PK16299.1_7, PK16365.1, PK16403.2,
PK16420.1, PK16420.1_2, PK16469.1_2, PK16506.1_3, PK16566.1_3, PK16578.2, PK16783.1_3, PK16817.1, PK16824.1, PK16834.1, PK16834.1_2, PK16955.1, PK17075.1_3, PK17094.1_2, PK17147.1, PK17147.1_2, PK17147.1_3, PK17227.1, PK17243.1, PK17328.1, PK17369.1_26, PK17369.9_14, PK17495.2_2, PK17588.1, PK17614.1,
PK17840.1_2, PK17847.1, PK17866.1_4, PK17866.2_4, PK17885.3, PK17924.1, PK17924.1_5, PK18009.1, PK18085.1_2, PK18161.6, PK18230.1, PK18293.1_3, PK18295.1_2, PK18331.1, PK18549.1_132, PK18549.1_150, PK18604.1_3, PK18635.2_2, PK18682.1, PK18682.1_2, PK18707.1_2, PK18711.1_3, PK18805.1_2, PK18805.2, PK18808.1_4,
PK18836.1, PK18851.1_4, PK18851.1_5, PK18851.2_2, PK18851.2_3, PK18872.2, PK18881.1_2, PK18956.1, PK18958.1, PK19036.1_4, PK19036.2_4, PK19245.1, PK19297.1, PK19297.1_2, PK19357.2, PK19387.1, PK19420.1, PK19529.1, PK19929.1_3, PK19929.4, PK19929.4_2, PK19988.1_2, PK20032.4_3, PK20085.1, PK20173.1_3,
PK20173.3_3, PK20173.4_3, PK20238.1, PK20250.1, PK20250.1_2, PK20337.1_2, PK20380.1, PK20711.1, PK20887.2, PK20935.1, PK20977.1, PK20985.1, PK20985.1_2, PK21028.1, PK21214.1_3, PK21214.2, PK21280.1, PK21280.1_2, PK21287.1, PK21371.1_2, PK21551.1, PK21566.1, PK21618.1, PK21789.1, PK21808.1_2,
PK22056.1_4, PK22095.1, PK22099.1, PK22185.2, PK22223.1_2, PK22251.1, PK22289.2, PK22366.1_8, PK22427.1, PK22469.1, PK22469.1_2, PK22540.1, PK22540.1_2, PK22540.1_3, PK22589.1_4, PK22622.2, PK22622.2_2, PK22736.2, PK22736.2_2, PK22761.1, PK22777.1_3, PK22803.1, PK22874.1, PK23007.2_2, PK23007.3_2,
PK23054.1_3, PK23060.1, PK23060.1_2, PK23060.1_3, PK23175.1, PK23175.1_2, PK23218.1_2, PK23218.2, PK23228.1, PK23228.1_2, PK23236.1, PK23425.1, PK23575.1, PK23575.1_2, PK23583.1, PK23583.1_2, PK23840.1_2, PK23865.1_3, PK23943.1, PK24197.1_4, PK24244.1_2, PK24244.1_3, PK24397.1_2, PK24437.1, PK24522.1,
PK24522.1_2, PK24585.1, PK24585.1_3, PK24673.1_2, PK24764.1, PK24970.1, PK25024.1, PK25134.1, PK25134.1_2, PK25228.1_2, PK25259.1, PK25550.1, PK25723.1_2, PK25723.1_4, PK25803.1_6, PK25803.2, PK25803.2_2, PK25834.1_29, PK25861.1_3, PK25987.1, PK26050.1, PK26050.1_2, PK26076.1, PK26118.1_3, PK26118.1_4,
PK26182.1, PK26322.1_2, PK26357.1_3, PK26358.1, PK26486.1, PK26486.1_2, PK26540.1, PK26585.1, PK26704.1, PK27015.1, PK27017.1, PK27017.1_2, PK27099.1_4, PK27137.1, PK27180.1_2, PK27239.1_2, PK27386.1_2, PK27392.1, PK27392.1_2, PK27405.1, PK27454.1, PK27662.1, PK27662.1_2, PK27662.2, PK27662.2_2,
PK27956.1, PK28189.1_2, PK28238.1, PK28250.1, PK28297.1_2, PK28416.1, PK28418.1_19, PK28501.1, PK28613.1_4, PK28677.1, PK28755.1_5, PK28902.1, PK28974.1, PK28989.1_2, PK29001.1_2, PK29038.1, PK29041.1, PK29045.1, PK29061.1_2, PK29061.2, PK29106.1_2, PK29347.1, PK29382.1, PK29398.1, PK29424.1_3,
PK29460.1, PK29506.1_2, PK29532.1_4, PK29532.1_6, PK29565.1_3, PK29573.1_2, PK29663.1

Regulon: PK01239.1 targets
